Organism: Brevibacillus borstelensis AK1. Proteins placed by automatic annotation (unreviewed entries).

Member: glycine hydroxymethyltransferase (EC 2.1.2.1). Genes: glyA (I532_14983, M8DFB8), glyA (I532_11824, M8EA07)
  (6R)-5,10-methylene-5,6,7,8-tetrahydrofolate + glycine + H2O = (6S)-5,6,7,8-tetrahydrofolate + L-serine [RHEA:15481]
Member: formate--tetrahydrofolate ligase (EC 6.3.4.3). Genes: fhs (I532_18357, M8E6X9)
  (6S)-5,6,7,8-tetrahydrofolate + formate + ATP = (6R)-10-formyltetrahydrofolate + ADP + phosphate [RHEA:20221]
Member: methylenetetrahydrofolate dehydrogenase (NADP(+)) (EC 1.5.1.5); methenyltetrahydrofolate cyclohydrolase (EC 3.5.4.9). Genes: folD (I532_06945, M8E386)
  (6R)-5,10-methylene-5,6,7,8-tetrahydrofolate + NADP(+) = (6R)-5,10-methenyltetrahydrofolate + NADPH [RHEA:22812]
  (6R)-5,10-methenyltetrahydrofolate + H2O = (6R)-10-formyltetrahydrofolate + H(+) [RHEA:23700]
Other members. Genes: I532_07505 (M8DJQ9)

Pathway: tetrahydrofolate interconversion (one-carbon metabolism) in Brevibacillus borstelensis AK1.
